# Rab5b
Organism: Rattus norvegicus (translated from human by orthology)
Evidence: text mining, prediction, high-throughput screens or automatic expansion of pathway diagrams; not curated as such by hand
Identifier: A1L1J8

Text-mined or predicted regulation:
1. Transcription factors without a cited paper, each regulates transcription of Rab5b: A6IHU9, Esr1, Hnf4a [PAZAR, DoRothEA confidence D]; Cebpz [ReMap, DoRothEA confidence D]; Fos, Nfya, Sp1 [ENCODE-proximal]; Irf3, Sp2, Srebf1 [ENCODE-proximal, ReMap, DoRothEA confidence D]